GDP-alpha-D-mannose biosynthesis in Scardovia wiggsiae F0424

Class: Nucleotide-sugar biosynthesis. Proteins placed by automatic annotation (unreviewed entries).

Other members. Genes: HMPREF9156_00325 (J0X2D6)
